GMP biosynthesis in Gillisella terrae

Class: Purine metabolism. Proteins placed by automatic annotation (unreviewed entries).

Sub-pathway: GMP from XMP (L-Gln route)
Step 1 of 1: GMP synthase (glutamine-hydrolyzing) (EC 6.3.5.2). Genes: guaA (E6C51_14255, A0A4S3ZTT1)
  XMP + L-glutamine + ATP + H2O = GMP + L-glutamate + AMP + diphosphate + 2 H(+) [RHEA:11680]
